Organism: Kibdelosporangium aridum. Proteins placed by automatic annotation (unreviewed entries).

Member: pyridoxal 5'-phosphate synthase (glutamine hydrolyzing) (EC 4.3.3.6). Genes: pdxS (SAMN05661093_07189, A0A1W2FIQ4)
  aldehydo-D-ribose 5-phosphate + D-glyceraldehyde 3-phosphate + L-glutamine = pyridoxal 5'-phosphate + L-glutamate + phosphate + 3 H2O + H(+) [RHEA:31507]
Member: pyridoxal 5'-phosphate synthase (glutamine hydrolyzing) (EC 4.3.3.6); glutaminase (EC 3.5.1.2). Genes: pdxT (SAMN05661093_07184, A0A1W2FJ46)
  aldehydo-D-ribose 5-phosphate + D-glyceraldehyde 3-phosphate + L-glutamine = pyridoxal 5'-phosphate + L-glutamate + phosphate + 3 H2O + H(+) [RHEA:31507]
  L-glutamine + H2O = L-glutamate + NH4(+) [RHEA:15889]

Pathway: pyridoxal 5'-phosphate biosynthesis (cofactor biosynthesis) in Kibdelosporangium aridum.
